Organism: Rattus norvegicus (translated from human by orthology)

Regulation collected from pathway and interaction resources:
- Signalling regulators without a cited paper, each activates [this gene product]: A0A0G2QBZ5, Ppara, Rxra, Rxrg [Wang]
- A0A0G2JSI8 regulates transcription of [this gene product] [HTRIdb; PMID 20610535]
- Creb1 (Cyclic AMP-responsive element-binding protein 1) induces transcription of [this gene product] [ExTRI, NTNU.Curated, Pavlidis2021; PMID 23376217]
- Myc (Myc proto-oncogene protein) represses transcription of [this gene product] [TFactS; PMID 11085504]
- Sp1 (Transcription factor Sp1) induces transcription of [this gene product] [ExTRI, Pavlidis2021; PMID 23376217]

Target: Acsl4
Identifier: O35547
Protein name: Long-chain-fatty-acid--CoA ligase 4